Phenylalanine metabolism in Streptococcus salivarius ERR2221359
Subsystem of AGORA2 Streptococcus salivarius ERR2221359, a genome-scale metabolic model of Streptococcus salivarius ERR2221359, version 2.01. It holds 10 reactions and 11 genes.

1. 3-deoxy-D-arabino-heptulosonate 7-phosphate synthetase, EC 4.1.2.15
   D-Erythrose 4-phosphate + H2O + Phosphoenolpyruvate => 2-Dehydro-3-deoxy-D-arabino-heptonate 7-phosphate + phosphate  (cytosol)
   Genes: unknown gene and (ERR2221359.contigs.RAST.CDS.157 or ERR2221359.contigs.RAST.CDS.158) and unknown gene
   MetaNetX MNXR1486

2. 3-dehydroquinate synthase, EC 4.2.3.4
   2-Dehydro-3-deoxy-D-arabino-heptonate 7-phosphate => 3-Dehydroquinate + phosphate  (cytosol)
   Genes: ERR2221359.contigs.RAST.CDS.1589
   MetaNetX MNXR1594

3. 3-dehydroquinate dehydratase, irreversible, EC 4.2.1.10
   3-Dehydroquinate => 3-Dehydroshikimate + H2O  (cytosol)
   Genes: ERR2221359.contigs.RAST.CDS.1591
   MetaNetX MNXR55233

4. shikimate dehydrogenase, EC 1.1.1.25
   3-Dehydroshikimate + H+ + NADPH <=> NADP+ + Shikimate  (cytosol)
   Genes: ERR2221359.contigs.RAST.CDS.1590
   MetaNetX MNXR55917

5. shikimate kinase, EC 2.7.1.71
   ATP + Shikimate => ADP + H+ + Shikimate 5-phosphate  (cytosol)
   Genes: ERR2221359.contigs.RAST.CDS.1583
   MetaNetX MNXR4842

6. 3-phosphoshikimate 1-carboxyvinyltransferase, EC 2.5.1.19
   Phosphoenolpyruvate + Shikimate 5-phosphate <=> 5-O-(1-Carboxyvinyl)-3-phosphoshikimate + phosphate  (cytosol)
   Genes: ERR2221359.contigs.RAST.CDS.1584
   MetaNetX MNXR4464

7. chorismate synthase, EC 4.2.3.5
   5-O-(1-Carboxyvinyl)-3-phosphoshikimate => chorismate + phosphate  (cytosol)
   Genes: ERR2221359.contigs.RAST.CDS.1588
   MetaNetX MNXR1160

8. L-arogenate:2-oxoglutarate aminotransferase, EC 2.6.1.57
   L-Arogenate + Oxaloacetate <=> L-aspartate + Prephenate  (cytosol)
   Genes: ERR2221359.contigs.RAST.CDS.854
   MetaNetX MNXR8691

9. prephenate dehydratase, EC 4.2.1.51
   H+ + Prephenate => CO2 + H2O + keto-phenylpyruvate  (cytosol)
   Genes: ERR2221359.contigs.RAST.CDS.1582
   MetaNetX MNXR4404

10. Phenylalanine Transaminase, EC 2.6.1.1, 2.6.1.42, 2.6.1.5, 2.6.1.57, 2.6.1.58, 2.6.1.9
   2-Oxoglutarate + L-phenylalanine <=> L-glutamate + keto-phenylpyruvate  (cytosol)
   Genes: ERR2221359.contigs.RAST.CDS.854 or (unknown gene and ERR2221359.contigs.RAST.CDS.1412)
   Rhea 25155; KEGG R00694; MetaNetX MNXR102631